# Pi16
Organism: Rattus norvegicus (translated from human by orthology)
Evidence: text mining, prediction, high-throughput screens or automatic expansion of pathway diagrams; not curated as such by hand
Identifier: A0A1W2Q642

Text-mined or predicted regulation:
Transcription factors without a cited paper, each regulates transcription of Pi16: A0A8I5ZMQ8, Egr1, Esr1, Ets1, Fos, Foxa1, Gata2, Hnf4a, Mitf, Prdm14, Tp53 [PAZAR, DoRothEA confidence D]; Gata3 [JASPAR, PAZAR, DoRothEA confidence C]; Tal1, Tfap2c [HOCOMOCO, PAZAR, DoRothEA confidence C]